Protein ubiquitination in Imshaugia aleurites

Class: Protein modification. Proteins placed by automatic annotation (unreviewed entries).

Other members. Genes: IMSHALPRED_006674 (A0A8H3EM56), ANAPC5 (IMSHALPRED_007653, A0A8H3EP89), IMSHALPRED_000980 (A0A8H3EXQ3), IMSHALPRED_001916 (A0A8H3F1W1), IMSHALPRED_004873 (A0A8H3FB80), IMSHALPRED_006881 (A0A8H3FQT1), IMSHALPRED_007404 (A0A8H3FUU6), IMSHALPRED_008808 (A0A8H3FWL1), IMSHALPRED_008059 (A0A8H3FYW2), IMSHALPRED_000226 (A0A8H3HW75), UBA1 (IMSHALPRED_001520, A0A8H3I3W7), RAD18 (IMSHALPRED_001526, A0A8H3I3X3), IMSHALPRED_000219 (A0A8H3I963), IMSHALPRED_007895 (A0A8H3IQ88), IMSHALPRED_010260 (A0A8H3IZL8), SYVN1 (IMSHALPRED_002440, A0A8H3J5Z7)
